Organism: Phyllostachys edulis
Source: MapMan bin assignment (PLAZA 5.0)

Genes assigned to this bin (8):
PH02Gene01027, PH02Gene50516, PH02Gene44105, PH02Gene47329, PH02Gene06017, PH02Gene42518, PH02Gene16215, PH02Gene06460

MapMan bin: Vesicle trafficking > exocytic trafficking > Exocyst complex > component SEC6
Identifier: 22.5.1.4
Parent bin: Vesicle trafficking > exocytic trafficking > Exocyst complex
